Glutathione biosynthesis in Marinomonas profundimaris

Class: Sulfur metabolism. Proteins placed by automatic annotation (unreviewed entries).

Sub-pathway: glutathione from L-cysteine and L-glutamate
Step 1 of 2: glutamate--cysteine ligase (EC 6.3.2.2). Genes: gshA (D104_07500, W1RTH7)
  L-cysteine + L-glutamate + ATP = gamma-L-glutamyl-L-cysteine + ADP + phosphate + H(+) [RHEA:13285]
Step 2 of 2: glutathione synthase (EC 6.3.2.3). Genes: gshB (D104_07165, W1S1E0)
  gamma-L-glutamyl-L-cysteine + glycine + ATP = glutathione + ADP + phosphate + H(+) [RHEA:13557]
